AGORA2 Bacillus licheniformis 5NAP23: Sulfur metabolism
Organism: Bacillus licheniformis 5NAP23
4 reactions and 9 genes.

reaction | equation | compartment | EC | gene rule | PMID
SULR: sulfite reductase (NADPH2) | 3 H2O + Hydrogen sulfide + 3 NADP+ <-> 5 H+ + 3 NADPH + Sulfite | cytosol | 1.8.2.2 | Bacillus_licheniformis_5NAP23__.RAST.CDS.4082 and Bacillus_licheniformis_5NAP23__.RAST.CDS.4083 | -
TFMO2: FMN-dependent monooxygenase taurine | Reduced FMN + O2 + Taurine -> Aminoacetaldehyde + FMN + H2O + H+ + Sulfite | cytosol | - | Bacillus_licheniformis_5NAP23__.RAST.CDS.4481 | -
PAAMOR: AMP,sulfite:thioredoxin-disulfide oxidoreductase(adenosine-5-phosphosulfate-forming) | H2O + Phosphoadenosine phosphosulfate + Reduced thioredoxin -> AMP + 2 H+ + phosphate + Sulfite + Oxidized thioredoxin | cytosol | 1.8.4.10 | (Bacillus_licheniformis_5NAP23__.RAST.CDS.3228 or Bacillus_licheniformis_5NAP23__.RAST.CDS.3627) and (Bacillus_licheniformis_5NAP23__.RAST.CDS.3627 or Bacillus_licheniformis_5NAP23__.RAST.CDS.3228) | -
TRDR: Thioredoxin Reductase (NADPH) | H+ + NADPH + Oxidized thioredoxin -> NADP+ + Reduced thioredoxin | cytosol | 1.6.4.5, 1.8.1.9 | Bacillus_licheniformis_5NAP23__.RAST.CDS.161 or Bacillus_licheniformis_5NAP23__.RAST.CDS.2915 or Bacillus_licheniformis_5NAP23__.RAST.CDS.2514 or Bacillus_licheniformis_5NAP23__.RAST.CDS.1549 | -

Genes: Bacillus_licheniformis_5NAP23__.RAST.CDS.3228, Bacillus_licheniformis_5NAP23__.RAST.CDS.3627, Bacillus_licheniformis_5NAP23__.RAST.CDS.4082, Bacillus_licheniformis_5NAP23__.RAST.CDS.4083, Bacillus_licheniformis_5NAP23__.RAST.CDS.4481, Bacillus_licheniformis_5NAP23__.RAST.CDS.161, Bacillus_licheniformis_5NAP23__.RAST.CDS.2915, Bacillus_licheniformis_5NAP23__.RAST.CDS.2514, Bacillus_licheniformis_5NAP23__.RAST.CDS.1549